Organism: Hortaea werneckii EXF-2000. Proteins placed by automatic annotation (unreviewed entries).

Sub-pathway: thiamine diphosphate from thiamine
Step 1 of 1: thiamine diphosphokinase (EC 2.7.6.2). Genes: BTJ68_14129 (A0A1Z5SPJ2)
  thiamine + ATP = thiamine diphosphate + AMP + H(+) [RHEA:11576]

Sub-pathway: thiamine phosphate from 4-amino-2-methyl-5-diphosphomethylpyrimidine and 4-methyl-5-(2-phosphoethyl)-thiazole
Step 1 of 1: thiamine phosphate synthase (EC 2.5.1.3); hydroxyethylthiazole kinase (EC 2.7.1.50). Genes: BTJ68_15103 (A0A1Z5SMQ7)
  4-methyl-5-(2-phosphooxyethyl)-thiazole + 4-amino-2-methyl-5-(diphosphooxymethyl)pyrimidine + H(+) = thiamine phosphate + diphosphate [RHEA:22328]
  2-(2-carboxy-4-methylthiazol-5-yl)ethyl phosphate + 4-amino-2-methyl-5-(diphosphooxymethyl)pyrimidine + 2 H(+) = thiamine phosphate + CO2 + diphosphate [RHEA:47848]
  2-[(2R,5Z)-2-carboxy-4-methylthiazol-5(2H)-ylidene]ethyl phosphate + 4-amino-2-methyl-5-(diphosphooxymethyl)pyrimidine + 2 H(+) = thiamine phosphate + CO2 + diphosphate [RHEA:47844]
  5-(2-hydroxyethyl)-4-methylthiazole + ATP = 4-methyl-5-(2-phosphooxyethyl)-thiazole + ADP + H(+) [RHEA:24212]
Step 1 of 1: thiamine phosphate synthase (EC 2.5.1.3); hydroxyethylthiazole kinase (EC 2.7.1.50). Genes: BTJ68_14146 (A0A1Z5SNM0)
  2-[(2R,5Z)-2-carboxy-4-methylthiazol-5(2H)-ylidene]ethyl phosphate + 4-amino-2-methyl-5-(diphosphooxymethyl)pyrimidine + 2 H(+) = thiamine phosphate + CO2 + diphosphate [RHEA:47844]
  2-(2-carboxy-4-methylthiazol-5-yl)ethyl phosphate + 4-amino-2-methyl-5-(diphosphooxymethyl)pyrimidine + 2 H(+) = thiamine phosphate + CO2 + diphosphate [RHEA:47848]
  4-methyl-5-(2-phosphooxyethyl)-thiazole + 4-amino-2-methyl-5-(diphosphooxymethyl)pyrimidine + H(+) = thiamine phosphate + diphosphate [RHEA:22328]
  5-(2-hydroxyethyl)-4-methylthiazole + ATP = 4-methyl-5-(2-phosphooxyethyl)-thiazole + ADP + H(+) [RHEA:24212]

Not placed at a step:
Member. Genes: BTJ68_14262 (A0A1Z5SQW8), BTJ68_12443 (A0A1Z5SYW4), BTJ68_10311 (A0A1Z5T3R1), BTJ68_08428 (A0A1Z5T755)
  N(6)-(pyridoxal phosphate)-L-lysyl-[4-amino-5-hydroxymethyl-2-methylpyrimidine phosphate synthase] + L-histidyl-[4-amino-5-hydroxymethyl-2-methylpyrimidine phosphate synthase] + 2 Fe(3+) + 4 H2O = L-lysyl-[4-amino-5-hydroxymethyl-2-methylpyrimidine phosphate synthase] + (2S)-2-amino-5-hydroxy-4-oxopentanoyl-[4-amino-5-hydroxymethyl-2-methylpyrimidine phosphate synthase] + 4-amino-2-methyl-5-(phosphooxymethyl)pyrimidine + 3-oxopropanoate + 2 Fe(2+) + 2 H(+) [RHEA:65756]

Pathway: thiamine diphosphate biosynthesis (cofactor biosynthesis) in Hortaea werneckii EXF-2000.
